Carotenoid biosynthesis in Galactobacillus timonensis
Subsystem of 2041840.3 (emmamglass/ProbioticsAndWomensHealth), a genome-scale metabolic model of Galactobacillus timonensis. It holds 4 reactions and 2 genes.
The model file names no subsystems; reactions are grouped by the subsystem or pathway that their identifiers have in BiGG, VMH, KEGG or MetaCyc, so a group may be only a fragment of its pathway.
Gene identifiers with a prefix, such as mtim:DIR46_08610, appear to be sequence matches in KEGG and can belong to other species.

1. RXN1F-148 (rxn28803_c), EC 5.5.1.-, 5.5.1.19
   delta-Carotene → alpha-Carotene  (cytosol)
   Genes: mtim:DIR46_08610

2. Lycopene Beta-Cyclase (rxn26505_c), EC 5.5.1.19
   Lycopene → gamma-Carotene  (cytosol)
   Genes: mtim:DIR46_08610 or ava:Ava_4521

3. RXN-8038 (rxn24576_c), EC 5.5.1.-, 5.5.1.19
   Neurosporene → beta-Zeacarotene  (cytosol)
   Genes: mtim:DIR46_08610

4. Carotenoid Beta-End Group Lyase (Decyclizing) (rxn07646_c), EC 5.5.1.19
   beta-Zeacarotene → 7,8-Dihydro-beta-carotene  (cytosol)
   Genes: mtim:DIR46_08610

Genes: mtim:DIR46_08610, ava:Ava_4521